C4 photosynthetic carbon assimilation cycle, PEPCK type in Minicystis rosea
Subsystem of Minicystis-rosea (paromita98/RECONSTRUCTION-OF-GENOME-SCALE-METABOLIC-MODEL), a genome-scale metabolic model of Minicystis rosea. It holds 15 reactions and 10 genes.

- H+ + H2CO3 ⇌ CO2 + H2O in the cytosol. carbonate hydro-lyase (carbon-dioxide-forming) (EC 4.2.1.1), encoded by (NZ_CP016211_1_11260845_11261948 or NZ_CP016211_1_11920828_11922000) and NZ_CP016211_1_5600008_5598728.
- NADP + L-Malate → CO2 + Pyruvate + NADPH in the cytosol. (S)-Malate:NADP+ oxidoreductase(oxaloacetate-decarboxylating) (EC 1.1.1.40), encoded by NZ_CP016211_1_12490814_12491818.
- Pyruvate + ATP + Phosphate → 2 H+ + AMP + PPi + Phosphoenolpyruvate in the cytosol. ATP:pyruvate,phosphate phosphotransferase (EC 2.7.9.1), encoded by NZ_CP016211_1_10394375_10391700.
- ATP + Oxaloacetate ⇌ CO2 + ADP + Phosphoenolpyruvate in the cytosol. ATP:oxaloacetate carboxy-lyase (transphosphorylating;phosphoenolpyruvate-forming) (EC 4.1.1.49), no gene assigned.
- CO2 + H2O + Phosphoenolpyruvate → H+ + Phosphate + Oxaloacetate in the cytosol. phosphate:oxaloacetate carboxy-lyase (adding phosphate;phosphoenolpyruvate-forming) (EC 4.1.1.31), encoded by NZ_CP016211_1_6325109_6322344.
- H+ + Oxaloacetate → CO2 + Pyruvate in the cytosol. oxaloacetate carboxy-lyase (pyruvate-forming) (EC 1.1.1.38), encoded by NZ_CP016211_1_12490814_12491818 or NZ_CP016211_1_1560809_1559178 or NZ_CP016211_1_6827924_6826278.
- 2-Oxoglutarate + L-Alanine ⇌ Pyruvate + L-Glutamate in the cytosol. L-Alanine:2-oxoglutarate aminotransferase (EC 2.6.1.2), encoded by NZ_CP016211_1_4207570_4208757.
- 2-Oxoglutarate + L-Aspartate ⇌ L-Glutamate + Oxaloacetate in the cytosol. L-Aspartate:2-oxoglutarate aminotransferase (EC 2.6.1.1), encoded by NZ_CP016211_1_1309306_1310451.
- 2-Oxoglutarate + L-Phenylalanine ⇌ L-Glutamate + Phenylpyruvate in the cytosol. L-Phenylalanine:2-oxoglutarate aminotransferase (EC 2.6.1.1, 2.6.1.57, 2.6.1.27), encoded by NZ_CP016211_1_1309306_1310451.
- 2-Oxoglutarate + L-Tyrosine ⇌ L-Glutamate + p-hydroxyphenylpyruvate in the cytosol. L-Tyrosine:2-oxoglutarate aminotransferase (EC 2.6.1.1), encoded by NZ_CP016211_1_1309306_1310451.
- 2-Oxoglutarate + L-Cysteine ⇌ L-Glutamate + Mercaptopyruvate in the cytosol. L-Cysteine:2-oxoglutarate aminotransferase (EC 2.6.1.1), encoded by NZ_CP016211_1_1309306_1310451.
- 2-Oxoglutarate + L-Cysteate ⇌ L-Glutamate + 3-Sulfopyruvate in the cytosol. L-Cysteate:2-oxoglutarate aminotransferase (EC 2.6.1.1), encoded by NZ_CP016211_1_1309306_1310451.
- 2-Oxoglutarate + 3-Sulfinoalanine ⇌ L-Glutamate + 3-Sulfinopyruvate in the cytosol. 3-Sulfino-L-alanine:2-oxoglutarate aminotransferase (EC 2.6.1.1), encoded by NZ_CP016211_1_1309306_1310451.
- 2-Oxoglutarate + (2S,4R)-2-amino-4-hydroxypentanedioate ⇌ L-Glutamate + (2R)-2-hydroxy-4-oxopentanedioate in the cytosol. L-erythro-4-Hydroxyglutamate:2-oxoglutarate aminotransferase (EC 2.6.1.1), encoded by NZ_CP016211_1_1309306_1310451.
- NADP + L-Malate ⇌ H+ + NADPH + Oxaloacetate in the cytosol. (S)-Malate:NADP+ oxidoreductase (EC 1.1.1.82), no gene assigned.